# RrC9986_p3 targets

Organism: Raphanus raphanistrum
Source: PlantRegMap
Method: promoter scan with the factor's binding motif, no further support

Genes with the motif in their promoter (491):
RrC10109_p1 RrC10165_p2 RrC10212_p1 RrC10228_p1 RrC1027_p4 RrC10320_p2 RrC1034_p2 RrC1034_p3 RrC10368_p1 RrC10402_p1 RrC1042_p2 RrC1046_p2 RrC10501_p2 RrC10550_p2 RrC10603_p1 RrC10606_p2 RrC10678_p1 RrC1068_p3 RrC10706_p1 RrC10775_p1 RrC1078_p1 RrC10797_p3 RrC107_p3 RrC10803_p1 RrC10810_p1
RrC10818_p1 RrC10852_p2 RrC10870_p1 RrC10885_p1 RrC10896_p2 RrC10938_p1 RrC11055_p1 RrC11059_p1 RrC11076_p1 RrC1115_p1 RrC1127_p5 RrC11293_p1 RrC11327_p1 RrC1132_p2 RrC11362_p1 RrC11413_p2 RrC1148_p4 RrC1150_p1 RrC11510_p1 RrC11510_p2 RrC1163_p5 RrC1168_p2 RrC117_p4 RrC11932_p1 RrC11948_p1
RrC11981_p1 RrC12220_p1 RrC1222_p6 RrC12259_p1 RrC123_p3 RrC12405_p1 RrC1244_p5 RrC1246_p3 RrC1250_p3 RrC12597_p2 RrC12664_p1 RrC1272_p2 RrC1280_p4 RrC1283_p5 RrC1286_p4 RrC1287_p1 RrC128_p1 RrC129_p3 RrC130_p4 RrC1310_p7 RrC1319_p3 RrC131_p5 RrC131_p9 RrC1322_p1 RrC13312_p1
RrC13366_p2 RrC1346_p2 RrC1355_p1 RrC13618_p1 RrC13710_p1 RrC13768_p1 RrC13812_p2 RrC1381_p2 RrC13936_p1 RrC13996_p1 RrC1400_p4 RrC1402_p4 RrC14150_p1 RrC14283_p1 RrC14292_p1 RrC14376_p1 RrC1448_p3 RrC14666_p1 RrC14693_p1 RrC14697_p2 RrC1485_p2 RrC1486_p3 RrC14928_p1 RrC14941_p1 RrC1520_p2
RrC15295_p2 RrC15303_p1 RrC1534_p5 RrC15394_p1 RrC153_p8 RrC1541_p4 RrC154_p3 RrC1558_p4 RrC15619_p2 RrC156_p7 RrC15715_p1 RrC15768_p2 RrC1580_p2 RrC15939_p1 RrC1616_p2 RrC1634_p5 RrC163_p5 RrC163_p6 RrC16456_p1 RrC1645_p1 RrC165_p7 RrC16637_p1 RrC166_p6 RrC16722_p1 RrC167_p10
RrC1681_p2 RrC1691_p1 RrC169_p7 RrC17050_p2 RrC1708_p2 RrC1716_p2 RrC1717_p3 RrC1762_p1 RrC17676_p1 RrC176_p2 RrC17720_p2 RrC17861_p1 RrC17878_p2 RrC178_p2 RrC17920_p1 RrC18037_p1 RrC18057_p2 RrC18198_p1 RrC1826_p6 RrC1828_p1 RrC1832_p1 RrC1836_p5 RrC1862_p5 RrC187_p4 RrC1885_p5
RrC18891_p1 RrC18931_p2 RrC18_p2 RrC19006_p1 RrC1904_p4 RrC19109_p1 RrC1923_p1 RrC19290_p1 RrC192_p7 RrC19395_p2 RrC1939_p2 RrC193_p11 RrC19434_p1 RrC19444_p1 RrC19589_p1 RrC1962_p2 RrC1963_p2 RrC19662_p2 RrC196_p4 RrC1972_p3 RrC19842_p1 RrC1998_p1 RrC1_p12 RrC1_p26 RrC20013_p1
RrC2020_p5 RrC202_p2 RrC20440_p2 RrC2048_p1 RrC2078_p2 RrC210_p12 RrC21382_p1 RrC2139_p1 RrC21599_p1 RrC21667_p1 RrC216_p2 RrC216_p6 RrC21755_p1 RrC2185_p2 RrC2210_p3 RrC2212_p6 RrC22289_p2 RrC22326_p1 RrC22356_p1 RrC23081_p1 RrC231_p10 RrC231_p8 RrC23550_p1 RrC2360_p4 RrC2377_p3
RrC2379_p1 RrC23843_p1 RrC23850_p1 RrC2406_p3 RrC2425_p2 RrC2487_p1 RrC24936_p1 RrC2500_p1 RrC2510_p2 RrC25593_p1 RrC2566_p3 RrC2575_p1 RrC25806_p1 RrC2587_p2 RrC2592_p2 RrC2604_p1 RrC2604_p2 RrC2607_p1 RrC2628_p1 RrC2628_p2 RrC26446_p1 RrC26450_p1 RrC2672_p1 RrC2673_p2 RrC26842_p1
RrC26857_p1 RrC2704_p1 RrC2704_p2 RrC272_p5 RrC2737_p2 RrC27438_p1 RrC27438_p2 RrC275_p9 RrC277_p5 RrC2783_p2 RrC2783_p3 RrC2791_p1 RrC280_p2 RrC28171_p1 RrC281_p2 RrC2822_p2 RrC2827_p1 RrC2827_p2 RrC28326_p1 RrC28429_p1 RrC2864_p1 RrC2891_p1 RrC2899_p4 RrC28_p9 RrC2911_p3
RrC2923_p3 RrC2925_p2 RrC2936_p1 RrC2936_p2 RrC2943_p3 RrC2982_p4 RrC2985_p2 RrC298_p1 RrC299_p5 RrC30012_p1 RrC300_p9 RrC3014_p3 RrC3023_p1 RrC3062_p4 RrC30827_p1 RrC308_p4 RrC31020_p1 RrC3109_p3 RrC31427_p1 RrC3184_p1 RrC3209_p1 RrC3256_p1 RrC3293_p1 RrC329_p3 RrC33117_p1
RrC3316_p2 RrC3316_p3 RrC3317_p3 RrC3341_p5 RrC3364_p2 RrC3390_p1 RrC34052_p1 RrC3415_p3 RrC3415_p4 RrC34307_p1 RrC3522_p5 RrC3544_p2 RrC359_p6 RrC3602_p2 RrC3611_p2 RrC3633_p2 RrC3636_p2 RrC3695_p4 RrC370_p3 RrC3720_p2 RrC3745_p3 RrC374_p1 RrC3757_p2 RrC3786_p2 RrC3821_p2
RrC3857_p1 RrC386_p6 RrC3877_p1 RrC38803_p1 RrC3916_p3 RrC39236_p1 RrC3940_p1 RrC3940_p2 RrC3950_p3 RrC397_p10 RrC3980_p2 RrC4001_p1 RrC4102_p2 RrC4102_p3 RrC4117_p2 RrC415_p2 RrC4160_p2 RrC422_p4 RrC4240_p1 RrC4279_p3 RrC4314_p5 RrC43352_p1 RrC4336_p4 RrC4343_p2 RrC4351_p2
RrC4365_p2 RrC4447_p6 RrC4457_p3 RrC448_p9 RrC44_p1 RrC450_p1 RrC45532_p1 RrC4554_p3 RrC4556_p2 RrC4573_p2 RrC4582_p2 RrC45_p3 RrC4642_p1 RrC4669_p1 RrC4766_p1 RrC4830_p2 RrC4833_p4 RrC4865_p2 RrC4874_p1 RrC491_p5 RrC4935_p1 RrC4942_p3 RrC4981_p1 RrC501_p2 RrC5067_p1
RrC507_p3 RrC5125_p2 RrC5136_p1 RrC5152_p1 RrC5160_p3 RrC5167_p2 RrC51_p9 RrC5223_p1 RrC5241_p2 RrC5241_p3 RrC534_p3 RrC5367_p2 RrC5426_p1 RrC5429_p3 RrC546_p9 RrC549_p2 RrC5538_p3 RrC5569_p1 RrC557_p3 RrC5688_p1 RrC5704_p4 RrC576_p2 RrC578_p3 RrC5817_p2 RrC586_p1
RrC5874_p1 RrC5909_p2 RrC591_p8 RrC601_p6 RrC602_p2 RrC603_p7 RrC6071_p1 RrC6071_p2 RrC6076_p2 RrC615_p2 RrC622_p3 RrC6286_p3 RrC6335_p1 RrC6431_p2 RrC6455_p1 RrC6512_p2 RrC6520_p1 RrC6577_p1 RrC658_p5 RrC65_p10 RrC662_p2 RrC6720_p2 RrC6758_p1 RrC6788_p2 RrC678_p3
RrC6821_p1 RrC6863_p4 RrC6887_p2 RrC68_p7 RrC6936_p1 RrC6959_p1 RrC6996_p1 RrC700_p2 RrC700_p3 RrC7017_p1 RrC704_p3 RrC7053_p2 RrC7123_p1 RrC715_p3 RrC7183_p1 RrC7283_p1 RrC7286_p1 RrC731_p2 RrC7343_p2 RrC7361_p1 RrC7405_p2 RrC7424_p1 RrC74_p2 RrC7532_p1 RrC7597_p1
RrC760_p4 RrC763_p4 RrC763_p5 RrC7670_p2 RrC77_p14 RrC7810_p2 RrC7814_p1 RrC783_p1 RrC7858_p2 RrC786_p4 RrC786_p5 RrC7946_p1 RrC794_p1 RrC7977_p3 RrC7_p16 RrC8030_p2 RrC8085_p2 RrC80_p4 RrC8110_p2 RrC8112_p1 RrC815_p7 RrC825_p3 RrC8329_p2 RrC845_p3 RrC8475_p2
RrC8479_p1 RrC8574_p1 RrC858_p4 RrC85_p3 RrC864_p1 RrC8696_p1 RrC8734_p1 RrC8754_p1 RrC8779_p2 RrC87_p3 RrC8801_p1 RrC8813_p3 RrC8814_p2 RrC8833_p2 RrC888_p3 RrC88_p6 RrC8910_p2 RrC8960_p1 RrC901_p3 RrC9025_p1 RrC908_p3 RrC909_p1 RrC9172_p1 RrC9191_p1 RrC91_p1
RrC924_p3 RrC9261_p1 RrC9321_p1 RrC937_p4 RrC938_p2 RrC94_p10 RrC9509_p2 RrC9672_p1 RrC9710_p1 RrC974_p4 RrC9770_p1 RrC9847_p1 RrC9847_p2 RrC98_p11 RrC9911_p1 RrC9941_p2
